MapMan bin: Cellular respiration > oxidative phosphorylation > cytochrome c reductase complex > component cytochrome b
Species: Lotus japonicus
Database: MapMan bin assignment (MapMan store resource 543)
Identifier: 2.4.3.1
Parent bin: Cellular respiration > oxidative phosphorylation > cytochrome c reductase complex

Genes assigned to this bin (1):
- g9jlu1
